Tetrahydrobiopterin biosynthesis in Spodoptera exigua

Class: Cofactor biosynthesis. Proteins placed by automatic annotation (unreviewed entries).

Other members. Genes: HW555_002600 (A0A835GPA9)
